Coenzyme F0 biosynthesis in Krasilnikovia cinnamomea

Class: Cofactor biosynthesis. Proteins placed by automatic annotation (unreviewed entries).

Member: 5-amino-6-(D-ribitylamino)uracil--L-tyrosine 4-hydroxyphenyl transferase (EC 2.5.1.147); 7,8-didemethyl-8-hydroxy-5-deazariboflavin synthase (EC 4.3.1.32). Genes: EV385_4019 (A0A4Q7ZP42)
  5-amino-6-(D-ribitylamino)uracil + L-tyrosine + S-adenosyl-L-methionine = 5-amino-5-(4-hydroxybenzyl)-6-(D-ribitylimino)-5,6-dihydrouracil + 2-iminoacetate + 5'-deoxyadenosine + L-methionine + H(+) [RHEA:55200]
  5-amino-5-(4-hydroxybenzyl)-6-(D-ribitylimino)-5,6-dihydrouracil + S-adenosyl-L-methionine = 7,8-didemethyl-8-hydroxy-5-deazariboflavin + 5'-deoxyadenosine + L-methionine + NH4(+) + H(+) [RHEA:55204]
